Organism: Homo sapiens

Components:
- FAHD2B (Oxaloacetate tautomerase FAHD2B, mitochondrial, UniProt Q6P2I3)
- FAHD2A (Oxaloacetate tautomerase FAHD2A, mitochondrial, UniProt Q96GK7)

hu.MAP: huMAP3_00170.1
Evidence: machine learning method evidence used in automatic assertion (ECO:0008004)

Complex: Predicted complex FAHD2A-FAHD2B
Complex Portal accession: CPX-21996